# Glyoxylate and dicarboxylate metabolism - Pigmentiphaga sp. H8
KEGG pathway pig00630
Organism: Pigmentiphaga sp. H8 (Prokaryotes > Bacteria > Betaproteobacteria > Pigmentiphaga)
The steps and any description are KEGG's general ones. This genome's genes are matched to them by orthology.
Class: Metabolism > Carbohydrate metabolism

Glyoxylate cycle (module M00012, complete in this genome)
1) Acetyl-CoA + Oxaloacetate <=> Citrate. Citrate + CoA <=> Acetyl-CoA + H2O + Oxaloacetate (R00351, EC 2.3.3.1, 2.3.3.5). Catalysed by citrate synthase: EGT29_00550, EGT29_04430, EGT29_08050, gltA (EGT29_12805), EGT29_13180, EGT29_16810; 2-methylcitrate synthase: EGT29_19655.
2) Citrate <=> cis-Aconitate. Citrate <=> cis-Aconitate + H2O (R01325, EC 4.2.1.3). Catalysed by aconitate hydratase 2 / 2-methylisocitrate dehydratase: acnB (EGT29_23740); aconitate hydratase A / 2-methylisocitrate dehydratase: acnA (EGT29_03630), acnA (EGT29_15060).
3) cis-Aconitate <=> Isocitrate. Isocitrate <=> cis-Aconitate + H2O (R01900, EC 4.2.1.3). Catalysed by aconitate hydratase 2 / 2-methylisocitrate dehydratase: acnB; aconitate hydratase A / 2-methylisocitrate dehydratase: acnA.
4) Isocitrate => Glyoxylate. Isocitrate <=> Succinate + Glyoxylate (R00479, EC 4.1.3.1). Catalysed by isocitrate/methylisocitrate lyase: aceA (EGT29_12840).
5) Acetyl-CoA + Glyoxylate <=> (S)-Malate. (S)-Malate + CoA <=> Acetyl-CoA + H2O + Glyoxylate (R00472, EC 2.3.3.9). Catalysed by malate synthase: EGT29_11130.
6) (S)-Malate <=> Oxaloacetate. (S)-Malate + NAD+ <=> Oxaloacetate + NADH + H+ (R00342, EC 1.1.1.37). Catalysed by malate dehydrogenase: EGT29_12770.

Photorespiration (module M00532, partly present)
1) D-Ribulose 1,5-bisphosphate => 2-Phosphoglycolate + 3-Phospho-D-glycerate. Reaction R03140. No gene is listed for this step.
2) 2-Phosphoglycolate => Glycolate. 2-Phosphoglycolate + H2O <=> Glycolate + Orthophosphate (R01334, EC 3.1.3.18). Catalysed by phosphoglycolate phosphatase: EGT29_15935, EGT29_23610.
3) Glycolate + Oxygen <=> Glyoxylate + Hydrogen peroxide (R00475, EC 1.1.3.15). Catalysed by glycolate dehydrogenase FAD-linked subunit: EGT29_06405; glycolate dehydrogenase FAD-binding subunit: glcE (EGT29_06410); glycolate dehydrogenase iron-sulfur subunit: EGT29_06415.
4) Hydrogen peroxide => Oxygen. 2 Hydrogen peroxide <=> Oxygen + 2 H2O (R00009, EC 1.11.1.6). Catalysed by catalase: EGT29_02810, EGT29_16880.
5) From the product of step 3: Glyoxylate + L-Glutamate => 2-Oxoglutarate + Glycine. Glycine + 2-Oxoglutarate <=> Glyoxylate + L-Glutamate (R00372, EC 2.6.1.44). Catalysed by alanine-glyoxylate transaminase / serine-glyoxylate transaminase / serine-pyruvate transaminase: EGT29_13880.
  Alternative to step 5: Glyoxylate => Glycine. L-Alanine + Glyoxylate <=> Pyruvate + Glycine (R00369, EC 2.6.1.44). Catalysed by alanine-glyoxylate transaminase / serine-glyoxylate transaminase / serine-pyruvate transaminase: EGT29_13880.
6) Glycine => L-Serine. 5,10-Methylenetetrahydrofolate + Glycine + H2O <=> Tetrahydrofolate + L-Serine (R00945, EC 2.1.2.1). Catalysed by glycine hydroxymethyltransferase: EGT29_22475.
7) L-Serine + Glyoxylate <=> Hydroxypyruvate + Glycine (R00588, EC 2.6.1.45). Catalysed by alanine-glyoxylate transaminase / serine-glyoxylate transaminase / serine-pyruvate transaminase: EGT29_13880.
8) Hydroxypyruvate => D-Glycerate. D-Glycerate + NAD+ <=> Hydroxypyruvate + NADH + H+ (R01388, EC 1.1.1.26, 1.1.1.29, 1.1.1.81). Catalysed by glyoxylate reductase: EGT29_15725; glycerate dehydrogenase: EGT29_00525; glyoxylate/hydroxypyruvate reductase: EGT29_25495. Alternatively: D-Glycerate + NADP+ <=> Hydroxypyruvate + NADPH + H+ (R01392, EC 1.1.1.79, 1.1.1.81). Catalysed by glyoxylate/hydroxypyruvate reductase: EGT29_25495.
9) D-Glycerate => 3-Phospho-D-glycerate. Reaction R01514. No gene is listed for this step.
10) From the product of step 7: Glycine => Ammonia. Glycine + Tetrahydrofolate + NAD+ <=> 5,10-Methylenetetrahydrofolate + Ammonia + CO2 + NADH + H+ (R01221, EC 1.4.1.27). Catalysed by glycine cleavage system P protein (glycine dehydrogenase): gcvP (EGT29_05585); dihydrolipoyl dehydrogenase: lpdA (EGT29_11740), lpdA (EGT29_12855); glycine cleavage system T protein (aminomethyltransferase): gcvT (EGT29_05575); glycine cleavage system H protein: gcvH (EGT29_05580).

Further reactions
  Acetyl-CoA => Acetoacetyl-CoA. 2 Acetyl-CoA <=> CoA + Acetoacetyl-CoA (R00238, EC 2.3.1.9). Catalysed by acetyl-CoA C-acetyltransferase: EGT29_10460, EGT29_23410, EGT29_26200.
  Acetoacetyl-CoA => (R)-3-Hydroxybutanoyl-CoA. (R)-3-Hydroxybutanoyl-CoA + NADP+ <=> Acetoacetyl-CoA + NADPH + H+ (R01977, EC 1.1.1.36). Catalysed by acetoacetyl-CoA reductase: phbB (EGT29_13015).
  (R)-3-Hydroxybutanoyl-CoA => Crotonoyl-CoA. (R)-3-Hydroxybutanoyl-CoA <=> Crotonoyl-CoA + H2O (R03027, EC 4.2.1.55). Catalysed by 3-hydroxybutyryl-CoA dehydratase: EGT29_28220, EGT29_28225.
  Formate <=> CO2. Formate + NAD+ <=> H+ + CO2 + NADH (R00519, EC 1.17.1.9). Catalysed by formate dehydrogenase major subunit: EGT29_03310, EGT29_05285; formate dehydrogenase iron-sulfur subunit: EGT29_05280; formate dehydrogenase subunit gamma: EGT29_05270; formate dehydrogenase beta subunit: EGT29_03315.
  Formyl-CoA => Oxalyl-CoA + Formate. Formyl-CoA + Oxalate <=> Formate + Oxalyl-CoA (R07290, EC 2.8.3.16). Catalysed by formyl-CoA transferase: EGT29_11870.
  Glycolate <=> Glyoxylate. Glycolate + NADP+ <=> Glyoxylate + NADPH + H+ (R00465, EC 1.1.1.79). Catalysed by glyoxylate/hydroxypyruvate reductase: EGT29_25495.
  Glycolate => Glyoxylate. Glycolate + Acceptor <=> Glyoxylate + Reduced acceptor (R00476, EC 1.1.99.14). Catalysed by glycolate dehydrogenase FAD-linked subunit: EGT29_06405; glycolate dehydrogenase FAD-binding subunit: glcE; glycolate dehydrogenase iron-sulfur subunit: EGT29_06415.
  Glycolate <=> Glyoxylate. Glycolate + NAD+ <=> Glyoxylate + NADH + H+ (R00717, EC 1.1.1.26, 1.1.1.29). Catalysed by glyoxylate reductase: EGT29_15725; glycerate dehydrogenase: EGT29_00525.
  L-Glutamate => L-Glutamine. ATP + L-Glutamate + Ammonia <=> ADP + Orthophosphate + L-Glutamine (R00253, EC 6.3.1.2). Catalysed by glutamine synthetase: EGT29_09150.
  Hydroxypyruvate <=> 2-Hydroxy-3-oxopropanoate (R01394, EC 5.3.1.22). Catalysed by hydroxypyruvate isomerase: EGT29_24420.
  D-Glycerate => 2-Phospho-D-glycerate. D-Glycerate + ATP <=> 2-Phospho-D-glycerate + ADP (R08572, EC 2.7.1.165). Catalysed by glycerate 2-kinase: EGT29_04440.
  Acetate => Acetyl-CoA. ATP + Acetate + CoA <=> AMP + Diphosphate + Acetyl-CoA (R00235, EC 6.2.1.1). Catalysed by acetyl-CoA synthetase: acs (EGT29_07430), EGT29_11210.
  4-Hydroxy-2-oxoglutarate <=> Pyruvate + Glyoxylate (R00470, EC 4.1.3.42). Catalysed by 2-dehydro-3-deoxyphosphogluconate aldolase / (4S)-4-hydroxy-2-oxoglutarate aldolase: EGT29_00440.
  N-Formylderivatives => Formate. 10-Formyltetrahydrofolate + H2O <=> Formate + Tetrahydrofolate (R00944, EC 3.5.1.10). Catalysed by formyltetrahydrofolate deformylase: purU (EGT29_06210).
  N-Formylderivatives => Formate. L-Formylkynurenine + H2O <=> Formate + L-Kynurenine (R01959, EC 3.5.1.9). Catalysed by arylformamidase: kynB (EGT29_02405).
  meso-Tartaric acid <=> 2-Hydroxy-3-oxosuccinate. meso-Tartaric acid + NAD+ <=> 2-Hydroxy-3-oxosuccinate + NADH + H+ (R02545, EC 1.1.1.93). Catalysed by tartrate dehydrogenase/decarboxylase / D-malate dehydrogenase: EGT29_04420.
  (R,R)-Tartaric acid <=> 2-Hydroxy-3-oxosuccinate. (R,R)-Tartaric acid + NAD+ <=> 2-Hydroxy-3-oxosuccinate + NADH + H+ (R06180, EC 1.1.1.93). Catalysed by tartrate dehydrogenase/decarboxylase / D-malate dehydrogenase: EGT29_04420.

Modules complete in this genome
  Glyoxylate cycle (M00012)
  Glycine cleavage system (M00621)
